Protein homeostasis > ubiquitin-proteasome system
Trifolium pratense, MapMan bin assignment (PLAZA 5.0)

Identifier: 19.2
Parent bin: Protein homeostasis
Child terms with annotated genes: Protein homeostasis > ubiquitin-proteasome system > N-degron pathways (34); Protein homeostasis > ubiquitin-proteasome system > ubiquitin-fold protein conjugation (529); Protein homeostasis > ubiquitin-proteasome system > ubiquitin-fold protein deconjugation (63); Protein homeostasis > ubiquitin-proteasome system > membrane-associated protein degradation (43); Protein homeostasis > ubiquitin-proteasome system > 26S proteasome (55)

Protein homeostasis > ubiquitin-proteasome system > N-degron pathways (34):
- TPR.G10404
- TPR.G1046
- TPR.G10636
- TPR.G11733
- TPR.G1262
- TPR.G12707
- TPR.G12764
- TPR.G12958
- TPR.G14758
- TPR.G15261
- TPR.G16547
- TPR.G16843
- TPR.G17871
- TPR.G17890
- TPR.G21042
- TPR.G22855
- TPR.G23256
- TPR.G2507
- TPR.G27339
- TPR.G29473
- TPR.G29879
- TPR.G32654
- TPR.G32881
- TPR.G34173
- TPR.G36799
- TPR.G37530
- TPR.G39596
- TPR.G4274
- TPR.G4283
- TPR.G5559
- TPR.G5612
- TPR.G8785
- TPR.G9032
- TPR.G94

Protein homeostasis > ubiquitin-proteasome system > ubiquitin-fold protein conjugation (529):
TPR.G10108, TPR.G10287, TPR.G10302, TPR.G10323, TPR.G10368, TPR.G10539, TPR.G10556, TPR.G10761, TPR.G10762, TPR.G10849, TPR.G10934, TPR.G1104, TPR.G11390, TPR.G11575, TPR.G11596, TPR.G11602, TPR.G11682, TPR.G11837, TPR.G11915, TPR.G11971, TPR.G12043, TPR.G1207, TPR.G1210, TPR.G12123, TPR.G12126,
TPR.G12182, TPR.G12300, TPR.G12359, TPR.G12370, TPR.G12421, TPR.G12498, TPR.G1258, TPR.G12586, TPR.G12592, TPR.G12607, TPR.G12745, TPR.G12764, TPR.G12766, TPR.G12790, TPR.G12857, TPR.G12958, TPR.G13022, TPR.G1305, TPR.G13080, TPR.G13268, TPR.G13281, TPR.G13294, TPR.G13299, TPR.G13317, TPR.G13320,
TPR.G13322, TPR.G13330, TPR.G13357, TPR.G13400, TPR.G13403, TPR.G13464, TPR.G13477, TPR.G13587, TPR.G13807, TPR.G13937, TPR.G1396, TPR.G14029, TPR.G14119, TPR.G14208, TPR.G14243, TPR.G14342, TPR.G14437, TPR.G14469, TPR.G14473, TPR.G14485, TPR.G14587, TPR.G14623, TPR.G14627, TPR.G14669, TPR.G14672,
TPR.G14688, TPR.G1477, TPR.G14830, TPR.G14922, TPR.G1502, TPR.G15029, TPR.G1521, TPR.G1544, TPR.G155, TPR.G15530, TPR.G15537, TPR.G15704, TPR.G15735, TPR.G15739, TPR.G15848, TPR.G15876, TPR.G15901, TPR.G15963, TPR.G15968, TPR.G15982, TPR.G16082, TPR.G16091, TPR.G16132, TPR.G16287, TPR.G16407,
TPR.G16416, TPR.G16547, TPR.G1659, TPR.G16665, TPR.G16821, TPR.G16843, TPR.G17061, TPR.G17066, TPR.G17200, TPR.G17257, TPR.G17265, TPR.G17411, TPR.G17509, TPR.G17700, TPR.G17802, TPR.G17810, TPR.G17877, TPR.G17911, TPR.G17931, TPR.G17971, TPR.G18001, TPR.G18019, TPR.G18045, TPR.G18046, TPR.G18149,
TPR.G18160, TPR.G18272, TPR.G18280, TPR.G18326, TPR.G1833, TPR.G18475, TPR.G18487, TPR.G18507, TPR.G18721, TPR.G18791, TPR.G18853, TPR.G18856, TPR.G18878, TPR.G19021, TPR.G19183, TPR.G19229, TPR.G19362, TPR.G19369, TPR.G19375, TPR.G19498, TPR.G19512, TPR.G19544, TPR.G19554, TPR.G19640, TPR.G19774,
TPR.G19882, TPR.G20058, TPR.G20109, TPR.G20117, TPR.G20131, TPR.G20149, TPR.G20764, TPR.G20911, TPR.G20951, TPR.G20966, TPR.G21015, TPR.G21060, TPR.G21155, TPR.G21159, TPR.G21209, TPR.G2126, TPR.G21283, TPR.G21286, TPR.G21289, TPR.G21429, TPR.G21552, TPR.G21583, TPR.G21750, TPR.G21800, TPR.G21847,
TPR.G21934, TPR.G22214, TPR.G22226, TPR.G22315, TPR.G2304, TPR.G2312, TPR.G23214, TPR.G23218, TPR.G23266, TPR.G23322, TPR.G23337, TPR.G23634, TPR.G23680, TPR.G23712, TPR.G23821, TPR.G23831, TPR.G24056, TPR.G24095, TPR.G24130, TPR.G24280, TPR.G24298, TPR.G24388, TPR.G24408, TPR.G24443, TPR.G2449,
TPR.G2454, TPR.G24850, TPR.G24909, TPR.G24975, TPR.G2506, TPR.G25117, TPR.G25326, TPR.G25344, TPR.G25376, TPR.G25431, TPR.G25621, TPR.G25638, TPR.G25640, TPR.G25849, TPR.G26024, TPR.G26138, TPR.G26181, TPR.G26196, TPR.G26203, TPR.G26227, TPR.G26229, TPR.G26263, TPR.G26455, TPR.G26632, TPR.G26662,
TPR.G26839, TPR.G26891, TPR.G26895, TPR.G26907, TPR.G27020, TPR.G27029, TPR.G2707, TPR.G27087, TPR.G27213, TPR.G2733, TPR.G27379, TPR.G27463, TPR.G27489, TPR.G27490, TPR.G2751, TPR.G27817, TPR.G27825, TPR.G27966, TPR.G27974, TPR.G28048, TPR.G2809, TPR.G2818, TPR.G28189, TPR.G2819, TPR.G28370,
TPR.G2840, TPR.G28409, TPR.G28431, TPR.G2846, TPR.G28548, TPR.G28656, TPR.G28739, TPR.G28827, TPR.G28868, TPR.G28962, TPR.G29045, TPR.G29176, TPR.G29357, TPR.G29400, TPR.G29472, TPR.G29473, TPR.G29606, TPR.G29648, TPR.G29656, TPR.G29662, TPR.G29667, TPR.G29849, TPR.G2986, TPR.G29964, TPR.G30136,
TPR.G3015, TPR.G30254, TPR.G30303, TPR.G30334, TPR.G30537, TPR.G30542, TPR.G30675, TPR.G30820, TPR.G30874, TPR.G30907, TPR.G30908, TPR.G31077, TPR.G31239, TPR.G31268, TPR.G31270, TPR.G31293, TPR.G31502, TPR.G31513, TPR.G31523, TPR.G31553, TPR.G31591, TPR.G31619, TPR.G31698, TPR.G3178, TPR.G31801,
TPR.G31803, TPR.G31815, TPR.G31829, TPR.G31970, TPR.G32029, TPR.G32136, TPR.G32241, TPR.G32244, TPR.G32285, TPR.G32338, TPR.G32423, TPR.G32603, TPR.G32765, TPR.G32816, TPR.G32818, TPR.G32824, TPR.G32825, TPR.G32878, TPR.G32900, TPR.G32907, TPR.G3302, TPR.G33183, TPR.G33199, TPR.G33271, TPR.G3330,
TPR.G33303, TPR.G33304, TPR.G33336, TPR.G33345, TPR.G33350, TPR.G3340, TPR.G33409, TPR.G33425, TPR.G33427, TPR.G33451, TPR.G33602, TPR.G33673, TPR.G33729, TPR.G33805, TPR.G33810, TPR.G33848, TPR.G33854, TPR.G33885, TPR.G33907, TPR.G33963, TPR.G34113, TPR.G34120, TPR.G34126, TPR.G34139, TPR.G34152,
TPR.G34156, TPR.G34197, TPR.G34251, TPR.G34298, TPR.G34494, TPR.G34601, TPR.G34634, TPR.G34636, TPR.G34686, TPR.G34744, TPR.G34861, TPR.G35026, TPR.G35032, TPR.G35047, TPR.G35069, TPR.G3525, TPR.G35282, TPR.G35394, TPR.G35404, TPR.G35601, TPR.G35731, TPR.G35820, TPR.G36026, TPR.G3606, TPR.G3610,
TPR.G36129, TPR.G36682, TPR.G36737, TPR.G36764, TPR.G36840, TPR.G36911, TPR.G36982, TPR.G37000, TPR.G37019, TPR.G37041, TPR.G37090, TPR.G37096, TPR.G37111, TPR.G37155, TPR.G3726, TPR.G37322, TPR.G37340, TPR.G37357, TPR.G37362, TPR.G37382, TPR.G37415, TPR.G37418, TPR.G37518, TPR.G37530, TPR.G37542,
TPR.G37559, TPR.G37565, TPR.G3771, TPR.G37718, TPR.G37749, TPR.G37818, TPR.G3782, TPR.G37822, TPR.G37842, TPR.G38040, TPR.G38120, TPR.G38122, TPR.G38159, TPR.G3820, TPR.G38445, TPR.G3874, TPR.G38924, TPR.G38971, TPR.G39045, TPR.G39170, TPR.G39179, TPR.G39221, TPR.G39226, TPR.G39343, TPR.G39597,
TPR.G39987, TPR.G400, TPR.G40178, TPR.G40220, TPR.G4028, TPR.G40306, TPR.G40407, TPR.G40411, TPR.G4089, TPR.G4099, TPR.G4205, TPR.G4208, TPR.G4399, TPR.G4597, TPR.G4641, TPR.G4696, TPR.G4735, TPR.G4752, TPR.G4793, TPR.G4822, TPR.G4830, TPR.G4953, TPR.G4955, TPR.G5038, TPR.G522,
TPR.G5266, TPR.G5280, TPR.G5310, TPR.G5316, TPR.G5326, TPR.G5329, TPR.G5330, TPR.G5333, TPR.G5463, TPR.G5489, TPR.G5490, TPR.G5527, TPR.G5563, TPR.G5600, TPR.G5604, TPR.G5619, TPR.G5737, TPR.G6014, TPR.G6201, TPR.G6239, TPR.G6260, TPR.G6334, TPR.G6343, TPR.G6413, TPR.G6439,
TPR.G6441, TPR.G6457, TPR.G6616, TPR.G6666, TPR.G6678, TPR.G6705, TPR.G7056, TPR.G7140, TPR.G7208, TPR.G7298, TPR.G7395, TPR.G7433, TPR.G7481, TPR.G7547, TPR.G7673, TPR.G7772, TPR.G794, TPR.G7947, TPR.G801, TPR.G8098, TPR.G8110, TPR.G8112, TPR.G8124, TPR.G8181, TPR.G8185,
TPR.G8191, TPR.G8258, TPR.G8312, TPR.G836, TPR.G841, TPR.G8501, TPR.G8550, TPR.G8673, TPR.G8741, TPR.G8751, TPR.G8985, TPR.G9266, TPR.G9280, TPR.G9282, TPR.G9330, TPR.G94, TPR.G9484, TPR.G9498, TPR.G9550, TPR.G9560, TPR.G9623, TPR.G9759, TPR.G9771, TPR.G9774, TPR.G9781,
TPR.G9782, TPR.G9893, TPR.G992, TPR.G9991

Protein homeostasis > ubiquitin-proteasome system > ubiquitin-fold protein deconjugation (63):
- TPR.G1019
- TPR.G10445
- TPR.G1184
- TPR.G12320
- TPR.G12432
- TPR.G13307
- TPR.G13778
- TPR.G14100
- TPR.G14592
- TPR.G14657
- TPR.G16004
- TPR.G16718
- TPR.G17172
- TPR.G17437
- TPR.G17571
- TPR.G17854
- TPR.G19333
- TPR.G1947
- TPR.G19613
- TPR.G19730
- TPR.G19733
- TPR.G19822
- TPR.G20248
- TPR.G21598
- TPR.G21787
- TPR.G2184
- TPR.G21961
- TPR.G23006
- TPR.G23658
- TPR.G24219
- TPR.G24857
- TPR.G2548
- TPR.G25811
- TPR.G25886
- TPR.G26069
- TPR.G26645
- TPR.G29764
- TPR.G2989
- TPR.G29985
- TPR.G3166
- TPR.G32100
- TPR.G32271
- TPR.G33597
- TPR.G34572
- TPR.G35198
- TPR.G3648
- TPR.G36582
- TPR.G37846
- TPR.G38611
- TPR.G38840
- TPR.G38858
- TPR.G4164
- TPR.G4527
- TPR.G4685
- TPR.G5238
- TPR.G6032
- TPR.G6285
- TPR.G6330
- TPR.G7524
- TPR.G7993
- TPR.G9029
- TPR.G9365
- TPR.G9503

Protein homeostasis > ubiquitin-proteasome system > membrane-associated protein degradation (43):
TPR.G11534, TPR.G12135, TPR.G12136, TPR.G12297, TPR.G13132, TPR.G13148, TPR.G13299, TPR.G13400, TPR.G13403, TPR.G14456, TPR.G14469, TPR.G1449, TPR.G17932, TPR.G18300, TPR.G19613, TPR.G20216, TPR.G2071, TPR.G22677, TPR.G2332, TPR.G23463, TPR.G23590, TPR.G23603, TPR.G23614, TPR.G23620, TPR.G25116,
TPR.G25422, TPR.G26216, TPR.G26274, TPR.G27238, TPR.G28052, TPR.G29003, TPR.G32310, TPR.G34277, TPR.G34292, TPR.G34812, TPR.G37661, TPR.G37898, TPR.G4239, TPR.G7013, TPR.G7651, TPR.G7936, TPR.G9362, TPR.G9716

Protein homeostasis > ubiquitin-proteasome system > 26S proteasome (55):
- TPR.G10057
- TPR.G10133
- TPR.G10456
- TPR.G10541
- TPR.G1129
- TPR.G11723
- TPR.G12225
- TPR.G12492
- TPR.G12873
- TPR.G13178
- TPR.G1331
- TPR.G13686
- TPR.G13897
- TPR.G15206
- TPR.G16299
- TPR.G16844
- TPR.G19451
- TPR.G19484
- TPR.G19488
- TPR.G19495
- TPR.G19844
- TPR.G20162
- TPR.G2195
- TPR.G23888
- TPR.G2495
- TPR.G25470
- TPR.G25817
- TPR.G25883
- TPR.G26137
- TPR.G26388
- TPR.G26456
- TPR.G26906
- TPR.G27068
- TPR.G27967
- TPR.G28221
- TPR.G30457
- TPR.G31019
- TPR.G31064
- TPR.G32186
- TPR.G33827
- TPR.G34923
- TPR.G3493
- TPR.G37007
- TPR.G37079
- TPR.G37528
- TPR.G37956
- TPR.G38091
- TPR.G39002
- TPR.G39008
- TPR.G4478
- TPR.G5998
- TPR.G6056
- TPR.G6653
- TPR.G6863
- TPR.G9354
